Fusobacterium animalis SB025

Carbohydrate-active enzymes of this genome, by CAZy family (locus or protein name [GenBank protein]).
Taxonomy ID: 76859
Lineage: cellular organisms; Bacteria; Fusobacteriati; Fusobacteriota; Fusobacteriia; Fusobacteriales; Fusobacteriaceae; Fusobacterium
Glycoside Hydrolases (GH) in 6 proteins; GlycosylTransferases (GT) in 32 proteins; Carbohydrate Esterases (CE) in 5 proteins; Carbohydrate-Binding Modules (CBM) in 3 proteins

GH23 (1): KST01_09450 [WYD25257.1]
GH73 (1): KST01_01570 [WYD25738.1]
GH77 (1): KST01_05285 (MalQ) [WYD24471.1]
GH191 (1): KST01_07720 [WYD24937.1]
GT1 (1): KST01_01815 [WYD25786.1]
GT2 (6): KST01_03590 [WYD26122.1]; KST01_01825 [WYD25788.1]; KST01_07185 [WYD24834.1]; KST01_07090 [WYD24815.1]; KST01_01265 (fragment) [WYD25681.1]; KST01_04530 [WYD26298.1]
GT4 (4): KST01_01240 [WYD25676.1]; KST01_07100 [WYD24817.1]; KST01_01245 [WYD25677.1]; KST01_07735 (PelF) [WYD24940.1]
GT4+CE4 (1): KST01_07685 [WYD24930.1]
GT5 (1): KST01_05310 [WYD24476.1]
GT9 (5): KST01_03600 [WYD26124.1]; KST01_03610 [WYD26126.1]; KST01_03595 [WYD26123.1]; KST01_07120 [WYD24821.1]; KST01_05955 [WYD24599.1]
GT19 (1): KST01_04085 (LpxB) [WYD26214.1]
GT28 (1): KST01_08455 (MurG) [WYD25072.1]
GT30 (1): KST01_01490 (TrmB) [WYD25723.1]
GT32 (1): KST01_07080 [WYD24813.1]
GT35 (1): KST01_05290 [WYD24472.1]
GT51 (2): KST01_03510 [WYD26107.1]; KST01_04025 (PbpC) [WYD26202.1]
GT56 (1): KST01_01280 [WYD25683.1]
GT104 (1): KST01_06685 (EarP) [WYD24738.1]
GT119 (2): KST01_10265 [WYD25394.1]; KST01_06120 (RodA) [WYD24632.1]
GT121 (1): KST01_07065 [WYD24810.1]
GT122 (1): KST01_01295 (fragment) [WYD25686.1]
GTnc (1): KST01_01250 [WYD25678.1]
CE4 (2): KST01_07085 [WYD24814.1]; KST01_07095 [WYD24816.1]
CE9 (1): KST01_04145 (NagA) [WYD26226.1]
CE11 (1): KST01_04065 (LpxC) [WYD26210.1]
CBM48+GH13 (2): KST01_04300 [WYD26255.1]; KST01_05295 (GlgB) [WYD24473.1]
CBM50 (1): KST01_03305 [WYD26070.1]